L-kynurenine degradation in Jatrophihabitans endophyticus

Class: Amino-acid degradation. Proteins placed by automatic annotation (unreviewed entries).

Sub-pathway: L-alanine and anthranilate from L-kynurenine
Step 1 of 1: kynureninase (EC 3.7.1.3). Genes: kynU (SAMN05443575_4131, A0A1M5U4P5)
  3-hydroxy-L-kynurenine + H2O = 3-hydroxyanthranilate + L-alanine + H(+) [RHEA:25143]
  L-kynurenine + H2O = anthranilate + L-alanine + H(+) [RHEA:16813]
